AGORA2 Lactobacillus johnsonii ERR2221124: Glycolysis/gluconeogenesis
Organism: Lactobacillus johnsonii ERR2221124
25 reactions and 30 genes.
Reactions are grouped by the subsystem they have in other AGORA2 strains.

1. 6-phospho-beta-glucosidase, EC 3.2.1.86
   H2O + Salicin 6-phosphate → 2-(Hydroxymethyl)phenol + D-Glucose 6-phosphate  (cytoplasm)
   Genes: ERR2221124.contigs.RAST.CDS.1235 or ERR2221124.contigs.RAST.CDS.1246 or ERR2221124.contigs.RAST.CDS.301 or ERR2221124.contigs.RAST.CDS.1240 or ERR2221124.contigs.RAST.CDS.615 or ERR2221124.contigs.RAST.CDS.1481
   MetaNetX MNXR68225

2. alpha-D-Glucose 6-phosphate ketol-isomerase, EC 5.3.1.9
   D-Glucose 6-phosphate ⇌ beta-D-glucose 6-phosphate  (cytoplasm)
   Genes: ERR2221124.contigs.RAST.CDS.159
   MetaNetX MNXR69084

3. beta-D-Glucose 6-phosphate ketol-isomerase, EC 5.3.1.9
   beta-D-glucose 6-phosphate ⇌ D-Fructose 6-phosphate  (cytoplasm)
   Genes: ERR2221124.contigs.RAST.CDS.159
   MetaNetX MNXR82946

4. Phosphofructokinase, EC 2.7.1.11
   ATP + D-Fructose 6-phosphate → ADP + D-Fructose 1,6-bisphosphate + H+  (cytoplasm)
   Genes: ERR2221124.contigs.RAST.CDS.558
   MetaNetX MNXR102507

5. Fructose-Bisphosphate Aldolase, EC 4.1.2.13
   D-Fructose 1,6-bisphosphate ⇌ Dihydroxyacetone phosphate + Glyceraldehyde 3-phosphate  (cytoplasm)
   Genes: ERR2221124.contigs.RAST.CDS.1450
   Rhea 14732; KEGG R01068; MetaNetX MNXR99459

6. Triose-Phosphate Isomerase, EC 5.3.1.1
   Dihydroxyacetone phosphate ⇌ Glyceraldehyde 3-phosphate  (cytoplasm)
   Genes: ERR2221124.contigs.RAST.CDS.1304
   KEGG R01015; MetaNetX MNXR104918

7. Glyceraldehyde-3-Phosphate Dehydrogenase, EC 1.2.1.12, 1.2.1.59
   Glyceraldehyde 3-phosphate + NAD+ + phosphate ⇌ 3-Phospho-D-glyceroyl phosphate + H+ + NADH  (cytoplasm)
   Genes: ERR2221124.contigs.RAST.CDS.1306
   Rhea 10303; KEGG R01061; MetaNetX MNXR100040

8. Phosphoglycerate Kinase, EC 2.7.2.3
   3-Phospho-D-glycerate + ATP ⇌ 3-Phospho-D-glyceroyl phosphate + ADP  (cytoplasm)
   Genes: ERR2221124.contigs.RAST.CDS.1305
   Rhea 14804; KEGG R01512; MetaNetX MNXR102538

9. Glucose-6-Phosphate Isomerase, EC 5.3.1.9
   D-Glucose 6-phosphate ⇌ D-Fructose 6-phosphate  (cytoplasm)
   Genes: ERR2221124.contigs.RAST.CDS.159
   MetaNetX MNXR102535

10. phosphoglucomutase, EC 5.4.2.2
   beta D-Glucose 1-phosphate ⇌ beta-D-glucose 6-phosphate  (cytoplasm)
   Genes: ERR2221124.contigs.RAST.CDS.1266
   MetaNetX MNXR6562

11. Phosphoglucomutase, EC 5.4.2.2, 5.4.2.5, 5.4.2.8
   D-Glucose 1-phosphate ⇌ D-Glucose 6-phosphate  (cytoplasm)
   KEGG R08639; MetaNetX MNXR102548

12. Salicin 6 phosphate glucohydrolase, EC 3.2.1.86
   H2O + Salicin 6-phosphate → 2-(Hydroxymethyl)phenol + beta-D-glucose 6-phosphate  (cytoplasm)
   Genes: ERR2221124.contigs.RAST.CDS.1235 or ERR2221124.contigs.RAST.CDS.1246 or ERR2221124.contigs.RAST.CDS.1240 or ERR2221124.contigs.RAST.CDS.301 or ERR2221124.contigs.RAST.CDS.615 or ERR2221124.contigs.RAST.CDS.1481
   MetaNetX MNXR54928

13. Arbutin 6-phosphate glucohydrolase, EC 3.2.1.86
   Arbutin 6-phosphate + H2O → D-Glucose 6-phosphate + Hydroquinone  (cytoplasm)
   Genes: ERR2221124.contigs.RAST.CDS.1481 or ERR2221124.contigs.RAST.CDS.301 or ERR2221124.contigs.RAST.CDS.1240 or ERR2221124.contigs.RAST.CDS.615 or ERR2221124.contigs.RAST.CDS.1246 or ERR2221124.contigs.RAST.CDS.1235
   MetaNetX MNXR80352

14. Arbutin 6-phosphate glucohydrolase, EC 3.2.1.86
   Arbutin 6-phosphate + H2O → beta-D-glucose 6-phosphate + Hydroquinone  (cytoplasm)
   Genes: ERR2221124.contigs.RAST.CDS.301 or ERR2221124.contigs.RAST.CDS.1240 or ERR2221124.contigs.RAST.CDS.615 or ERR2221124.contigs.RAST.CDS.1481 or ERR2221124.contigs.RAST.CDS.1235 or ERR2221124.contigs.RAST.CDS.1246
   MetaNetX MNXR79708

15. alcohol dehydrogenase (ethanol), EC 1.1.1.1, 1.1.1.71
   Ethanol + NAD+ ⇌ Acetaldehyde + H+ + NADH  (cytoplasm)
   Genes: ERR2221124.contigs.RAST.CDS.21 or ERR2221124.contigs.RAST.CDS.1869 or ERR2221124.contigs.RAST.CDS.1868
   Rhea 25293; KEGG R00754; MetaNetX MNXR95725

16. 6-phospho-beta-glucosidase, EC 3.2.1.86
   6-Phospho-beta-D-glucosyl-(1,4)-D-glucose + H2O → D-Glucose 6-phosphate + D-glucose  (cytoplasm)
   Genes: ERR2221124.contigs.RAST.CDS.1481 or ERR2221124.contigs.RAST.CDS.1240 or ERR2221124.contigs.RAST.CDS.301 or ERR2221124.contigs.RAST.CDS.615 or ERR2221124.contigs.RAST.CDS.1246 or ERR2221124.contigs.RAST.CDS.1235
   MetaNetX MNXR93692

17. aldose 1-epimerase (glucose), reversible, EC 5.1.3.3
   beta D-glucose ⇌ D-glucose  (cytoplasm)
   Genes: ERR2221124.contigs.RAST.CDS.1317
   MetaNetX MNXR93728

18. Hexokinase (D-Glucose:ATP), EC 2.7.1.1, 2.7.1.2
   ATP + D-glucose → ADP + D-Glucose 6-phosphate + H+  (cytoplasm)
   Rhea 17828; KEGG R00299; MetaNetX MNXR100612

19. Enolase, EC 4.2.1.11
   D-Glycerate 2-phosphate ⇌ H2O + Phosphoenolpyruvate  (cytoplasm)
   Genes: ERR2221124.contigs.RAST.CDS.943 or ERR2221124.contigs.RAST.CDS.1713 or ERR2221124.contigs.RAST.CDS.1303
   Rhea 10167; KEGG R00658; MetaNetX MNXR97932

20. Pyruvate Kinase, EC 2.7.1.40
   ADP + H+ + Phosphoenolpyruvate → ATP + Pyruvate  (cytoplasm)
   Genes: ERR2221124.contigs.RAST.CDS.559
   Rhea 18160; KEGG R00200; MetaNetX MNXR103371

21. L-Lactate Dehydrogenase, EC 1.1.1.27
   L-lactate + NAD+ ⇌ H+ + NADH + Pyruvate  (cytoplasm)
   Genes: ERR2221124.contigs.RAST.CDS.1608 or ERR2221124.contigs.RAST.CDS.623 or ERR2221124.contigs.RAST.CDS.931
   Rhea 23447; KEGG R00703; MetaNetX MNXR101040

22. fructose-1-phosphate kinase, EC 2.7.1.56
   ATP + D-Fructose 1-phosphate → ADP + D-Fructose 1,6-bisphosphate + H+  (cytoplasm)
   Genes: (ERR2221124.contigs.RAST.CDS.133 or ERR2221124.contigs.RAST.CDS.1044 or ERR2221124.contigs.RAST.CDS.1205) and (ERR2221124.contigs.RAST.CDS.1205 or ERR2221124.contigs.RAST.CDS.1044)
   MetaNetX MNXR2301

23. pyruvate dehydrogenase (dihydrolipoamide dehydrogenase), EC 1.8.1.4
   dihydrolipoamide + NAD+ → H+ + lipoamide + NADH  (cytoplasm)
   Genes: ERR2221124.contigs.RAST.CDS.86
   MetaNetX MNXR55548

24. Phosphofructokinase, EC 2.7.1.11
   ATP + D-Tagatose 6-phosphate → ADP + H+ + D-Tagatose 1,6-biphosphate  (cytoplasm)
   Genes: ((ERR2221124.contigs.RAST.CDS.133 or ERR2221124.contigs.RAST.CDS.1205 or ERR2221124.contigs.RAST.CDS.1044) and (ERR2221124.contigs.RAST.CDS.1205 or ERR2221124.contigs.RAST.CDS.1044)) or ERR2221124.contigs.RAST.CDS.558
   MetaNetX MNXR4173

25. Phosphoglycerate Mutase, EC 5.4.2.1, 5.4.2.11, 5.4.2.12
   D-Glycerate 2-phosphate ⇌ 3-Phospho-D-glycerate  (cytoplasm)
   Genes: ERR2221124.contigs.RAST.CDS.1211 or ERR2221124.contigs.RAST.CDS.117
   Rhea 15904; KEGG R01518; MetaNetX MNXR102547